Organism: Caballeronia concitans. Proteins placed by automatic annotation (unreviewed entries).

Other members. Genes: efp (AWB72_03148, A0A658QYS0)

Pathway: polypeptide chain elongation (protein biosynthesis) in Caballeronia concitans.
